Tyrosine, Tryptophan, and Phenylalanine Metabolism in Nostoc punctiforme PCC 73102 ATCC 29133 PCC 73102
Subsystem of EMBL GEMs Nostoc punctiforme PCC 73102 ATCC 29133 PCC 73102, a genome-scale metabolic model of Nostoc punctiforme PCC 73102 ATCC 29133 PCC 73102. It holds 21 reactions and 33 genes.
The model file names no subsystems; reactions are grouped by the subsystem or pathway that their identifiers have in BiGG, VMH, KEGG or MetaCyc, so a group may be only a fragment of its pathway.

reaction | equation | compartment | EC | gene rule | PMID
DDPA: 3-deoxy-D-arabino-heptulosonate 7-phosphate synthetase | D-Erythrose 4-phosphate + H2O + Phosphoenolpyruvate → 2-Dehydro-3-deoxy-D-arabino-heptonate 7-phosphate + Phosphate | cytosol | 2.5.1.54 | WP_012407502.1 or WP_012407778.1 or WP_012407791.1 | -
DHQS: 3-dehydroquinate synthase | 2-Dehydro-3-deoxy-D-arabino-heptonate 7-phosphate → 3-Dehydroquinate + Phosphate | cytosol | 4.2.3.4 | WP_012408009.1 or WP_012411972.1 | -
DHQTi: 3-dehydroquinate dehydratase, irreversible | 3-Dehydroquinate → 3-Dehydroshikimate + H2O | cytosol | 4.2.1.10 | WP_012409888.1 or WP_012410889.1 | -
SHK3Dr: Shikimate dehydrogenase | 3-Dehydroshikimate + H+ + NADPH ⇌ NADP+ + Shikimate | cytosol | 1.1.1.282 | WP_012410575.1 | -
SHKK: Shikimate kinase | ATP + Shikimate → ADP + H+ + Shikimate 5-phosphate | cytosol | 2.7.1.71 | WP_012408758.1 or WP_012412509.1 | -
PSCVT: 3-phosphoshikimate 1-carboxyvinyltransferase | Phosphoenolpyruvate + Shikimate 5-phosphate ⇌ 5-O-(1-Carboxyvinyl)-3-phosphoshikimate + Phosphate | cytosol | 2.5.1.19 | WP_012408052.1 | -
CHORS: Chorismate synthase | 5-O-(1-Carboxyvinyl)-3-phosphoshikimate → Chorismate + Phosphate | cytosol | 4.2.3.5 | WP_012409941.1 | -
ANS: Anthranilate synthase | Chorismate + L-Glutamine → Anthranilate + L-Glutamate + H+ + Pyruvate | cytosol | 4.1.3.27 | WP_012408008.1 or WP_012408079.1 or (WP_012408008.1 and WP_012408079.1) or (WP_012408079.1 and WP_012411432.1) | -
ANPRT: Anthranilate phosphoribosyltransferase | Anthranilate + 5-Phospho-alpha-D-ribose 1-diphosphate → Diphosphate + N-(5-Phospho-D-ribosyl)anthranilate | cytosol | 2.4.2.18 | WP_012408008.1 or WP_012408079.1 or WP_012408242.1 or WP_041565221.1 | -
PRAIi: Phosphoribosylanthranilate isomerase (irreversible) | N-(5-Phospho-D-ribosyl)anthranilate → 1-(2-Carboxyphenylamino)-1-deoxy-D-ribulose 5-phosphate | cytosol | 5.3.1.24 | WP_012408395.1 | -
IGPS: Indole-3-glycerol-phosphate synthase | 1-(2-Carboxyphenylamino)-1-deoxy-D-ribulose 5-phosphate + H+ → C'-(3-Indolyl)-glycerol 3-phosphate + CO2 + H2O | cytosol | 4.1.1.48 | WP_012410522.1 | -
TRPS1: Tryptophan synthase (indoleglycerol phosphate) | C'-(3-Indolyl)-glycerol 3-phosphate + L-Serine → Glyceraldehyde 3-phosphate + H2O + L-Tryptophan | cytosol | 4.2.1.20 | WP_012408006.1 and WP_012410517.1 | -
TRPAS2: Tryptophanase (L-tryptophan) | H2O + L-Tryptophan ⇌ Indole + Ammonium + Pyruvate | cytosol | 4.1.99.1 | WP_012411967.1 | -
PHETA1: Phenylalanine transaminase | 2-Oxoglutarate + L-Phenylalanine ⇌ L-Glutamate + Phenylpyruvate | cytosol | 2.6.1.9 | WP_012407008.1 or WP_012407473.1 or WP_012407529.1 or WP_012409982.1 or WP_012411382.1 or WP_041565154.1 | -
TYRTA: Tyrosine transaminase | 2-Oxoglutarate + L-Tyrosine ⇌ 3-(4-Hydroxyphenyl)pyruvate + L-Glutamate | cytosol | 2.6.1.1, 2.6.1.5, 2.6.1.57 | WP_012407008.1 or WP_012407529.1 or WP_012409982.1 or WP_012411382.1 or WP_041565154.1 | -
IOR2b: Indolepyruvate ferredoxin oxidoreductase (phenylpyvurate) | CoA + Phenylpyruvate + Ferredoxin (oxidized form 4:2) ⇌ CO2 + H+ + Phenylacetyl-CoA + Ferredoxin (reduced form 4:2) | cytosol | - | - | -
IORb: Indolepyruvate ferredoxin oxidoreductase | CoA + Indolepyruvate + Ferredoxin (oxidized form 4:2) ⇌ CO2 + H+ + Ferredoxin (reduced form 4:2) + S-2-(indol-3-yl)acetyl-CoA | cytosol | - | - | -
CHORM: Chorismate mutase | Chorismate → Prephenate | cytosol | 5.4.99.5 | WP_012407791.1 or WP_012408011.1 or WP_041565551.1 | -
PPND: Prephenate dehydrogenase | NAD+ + Prephenate → 3-(4-Hydroxyphenyl)pyruvate + CO2 + NADH | cytosol | 1.3.1.12 | WP_012408011.1 or WP_041565205.1 | -
PPNDH: Prephenate dehydratase | H+ + Prephenate → CO2 + H2O + Phenylpyruvate | cytosol | 4.2.1.91 | WP_012410241.1 | -
INDPYRD: Indole 3 pyruvate decarboxylase | H+ + Indolepyruvate ⇌ CO2 + Indole 3 acetaldehyde | cytosol | 4.1.1.74 | WP_012408735.1 | -